Tetrahydrofolate interconversion in Paenibacillus dendrobii

Class: One-carbon metabolism. Proteins placed by automatic annotation (unreviewed entries).

Member: glycine hydroxymethyltransferase (EC 2.1.2.1). Genes: glyA (GRF59_23425, A0A7X3IQU1)
  (6R)-5,10-methylene-5,6,7,8-tetrahydrofolate + glycine + H2O = (6S)-5,6,7,8-tetrahydrofolate + L-serine [RHEA:15481]
Member: formate--tetrahydrofolate ligase (EC 6.3.4.3). Genes: fhs (GRF59_23215, A0A7X3LJQ6)
  (6S)-5,6,7,8-tetrahydrofolate + formate + ATP = (6R)-10-formyltetrahydrofolate + ADP + phosphate [RHEA:20221]
Member: methenyltetrahydrofolate cyclohydrolase (EC 3.5.4.9); methylenetetrahydrofolate dehydrogenase (NADP(+)) (EC 1.5.1.5). Genes: folD (GRF59_15525, A0A7X3IJC5), folD (GRF59_00095, A0A7X3LGC1)
  (6R)-5,10-methenyltetrahydrofolate + H2O = (6R)-10-formyltetrahydrofolate + H(+) [RHEA:23700]
  (6R)-5,10-methylene-5,6,7,8-tetrahydrofolate + NADP(+) = (6R)-5,10-methenyltetrahydrofolate + NADPH [RHEA:22812]
Other members. Genes: GRF59_16055 (A0A7X3LJ83)
